Oxidative phosphorylation in Nonomuraea deserti

Class: Energy metabolism. Proteins placed by automatic annotation (unreviewed entries).

Member: cytochrome-c oxidase (EC 7.1.1.9). Genes: ctaD (E1292_36540, A0A4R4VDL7), ctaD (E1292_13280, A0A4R4VP45), ctaD (E1292_43635, A0A4V2Y718)
  4 Fe(II)-[cytochrome c] + O2 + 8 H(+)(in) = 4 Fe(III)-[cytochrome c] + 2 H2O + 4 H(+)(out) [RHEA:11436]
